Organism: Zea mays
Source: MaizeCyc Gramene table (computationally predicted pathway/genome database)
The source copy stores no step order; order and directions below are inferred from shared metabolites.

Steps:
1. (E)-indol-3-ylacetaldoxime => (indole-3-yl)acetonitrile + H2O (EC 4.99.1.6)
   enzyme: Indoleacetaldoxime dehydratase, encoded by GBWI-58934, GBWI-54805, GBWI-80729, GBWI-54803, GBWI-73149, GBWI-54806, GBWI-54808, GBWI-54809, GBWI-80728
2. (indole-3-yl)acetonitrile + H2O => (indol-3-yl)acetamide (EC 4.2.1.84)
   enzyme: Nitrile hydratase, encoded by GBWI-67744, GBWI-70794
3. (indol-3-yl)acetamide + H2O => (indol-3-yl)acetate + ammonium (EC 3.5.1.4)
   enzyme: Protein-synthesizing GTPase, encoded by GBWI-77600
   enzyme: Amidase, encoded by GBWI-71902, GBWI-49690, GBWI-49691, GBWI-68370, GBWI-79687, GBWI-48644, GBWI-59932, GBWI-87163, GBWI-81239
4. (indole-3-yl)acetonitrile + 2 H2O => (indol-3-yl)acetate + ammonium (EC 3.5.5.1)
   enzyme: Nitrilase-associated protein, encoded by GBWI-48779, GBWI-77987
   enzyme: Nitrile hydratase, encoded by GBWI-67744, GBWI-70794
   enzyme: Nitrilase-associated proteinPutative uncharacterized protein, encoded by GBWI-53083
   follows step 1
5. L-tryptophan + 2-oxoglutarate <=> (indol-3-yl)pyruvate + L-glutamate (EC 2.6.1.27)
   enzyme: Tryptophan transaminase, encoded by GBWI-62825, GBWI-73462, GBWI-54596, GBWI-62956
6. (indol-3-yl)acetaldehyde + dioxygen + H2O => H+ + (indol-3-yl)acetate + hydrogen peroxide (EC 1.2.3.7)
   enzyme: Xanthine dehydrogenase, encoded by GBWI-58380, GBWI-57013, GBWI-87714, GBWI-57981, GBWI-87712, GBWI-64562, GBWI-64561, GBWI-87715, GBWI-57978
7. (1S,2R)-1-C-(indol-3-yl)glycerol 3-phosphate => indole + D-glyceraldehyde 3-phosphate (EC 4.1.2.8)
   enzyme: Tryptophan synthase, encoded by GBWI-68950

Genes (38): GBWI-58934, GBWI-54805, GBWI-80729, GBWI-54803, GBWI-73149, GBWI-54806, GBWI-54808, GBWI-54809, GBWI-80728, GBWI-67744, GBWI-70794, GBWI-77600, GBWI-71902, GBWI-49690, GBWI-49691, GBWI-68370, GBWI-79687, GBWI-48644, GBWI-59932, GBWI-87163, GBWI-81239, GBWI-48779, GBWI-77987, GBWI-53083, GBWI-62825, GBWI-73462, GBWI-54596, GBWI-62956, GBWI-58380, GBWI-57013, GBWI-87714, GBWI-57981, GBWI-87712, GBWI-64562, GBWI-64561, GBWI-87715, GBWI-57978, GBWI-68950

This is the pathway IAA biosynthesis I

Identifier: PWY-581
Synonyms: auxin biosynthesis; indole-3-acetic acid biosynthesis; IAA de novo synthesis; IAA biosynthesis II
Pathway class: Auxin Biosynthesis
Linked pathways: (1S,2R)-1-C-(indol-3-yl)glycerol 3-phosphate -> tryptophan biosynthesis
Evidence in the reference record: experimental
References: PMID 18394997, 18394996, 11209081, 11069706, 8234297

Summary (from the reference record of this pathway):
The phytohormone family of auxins regulates many plant biological processes including cell division, elongation, differentiation, root initiation, tropic responses, flowering, fruit ripening, and senescence [PMID 15749753]. Indole-3-acetic acid (IAA) is the most abundant natural plant auxin. Several tryptophan-dependent pathways have been proposed for the biosynthesis of IAA in plants over the years. While it is now believed that the main pathway consists of only two steps (see indole-3-acetate biosynthesis I), this diagram describes the various other proposals and observations. In addition, acumulation of IAA in Arabidopsis mutants which have tryptophan synthesis blocked at different steps suggests that IAA can be synthesized by a tryptophan independent route. Indole-3-glycerol phosphate is the branching point of the tryptophan independent route [PMID 8234297, 11069706]. IAA can be conjugated to a number of amino acids and other functional groups (see superpathway of indole-3-acetate conjugate biosynthesis). In some cases, these conjugates can be cleaved to release free IAA as well (see indole-3-acetate activation I and indole-3-acetate activation II). Some bacterial plant pathogens, such as Agrobacteria, which carry IAA biosynthesis enzymes on the Ti-plasmid, also produce IAA in a different pathway. One such pathway includes the connversion of tryptophan to indoleacetamide (IAM) and then to IAA through the activity of an IAM hydrolase (see indole-3-acetate biosynthesis III (bacteria) and indole-3-acetate biosynthesis IV (bacteria)). Although the full bacterial pathway is not present in plants, IAM and IAM hydrolase activity have been detected in Arabidopsis thaliana and a number of other plant species, including rice, wheat, and pea (see references in [PMID 17555521].
